One subsystem of EMBL GEMs Akkermansia glycaniphila, a genome-scale metabolic model of Akkermansia glycaniphila: 3 reactions and 4 genes.
The model file names no subsystems; reactions are grouped by the subsystem or pathway that their identifiers have in BiGG, VMH, KEGG or MetaCyc, so a group may be only a fragment of its pathway.

reaction | equation | compartment | EC | gene rule | PMID
Beta-glucosidase | H2O + Cellobiose → 2 D-Glucose | cytosol | 3.2.1.74 | WP_067773163.1 or WP_083077104.1 | -
Alpha glucosidase | H2O + Maltose → 2 D-Glucose | cytosol | 3.2.1.20 | WP_067773863.1 | -
Alpha,alpha-trehalase | H2O + Trehalose → 2 D-Glucose | extracellular space | 3.2.1.28 | WP_067773484.1 | -

Genes: WP_067773163.1, WP_083077104.1, WP_067773863.1, WP_067773484.1

Subsystem: Starch and sucrose metabolism